Organism: Zea mays Oh43
Source: MaizeGDB_E2P2_Oh43 E2P2 pathway table (computationally predicted pathway/genome database)

Steps:
1. ATP + L-methionine + H2O => S-adenosyl-L-methionine + phosphate + diphosphate (EC 2.5.1.6)
   enzyme: methionine adenosyltransferase, encoded by Zm00039ab132240, Zm00039ab339130, Zm00039ab347780, Zm00039ab362550, Zm00039ab426580
2. S-adenosyl-L-methionine => H+ + S-methyl-5'-thioadenosine + 1-aminocyclopropane-1-carboxylate (EC 4.4.1.14)
   enzyme: 1-aminocyclopropane-1-carboxylate synthase, encoded by Zm00039ab056440, Zm00039ab073660, Zm00039ab121830, Zm00039ab386210, Zm00039ab438030
3. H+ + L-ascorbate + 1-aminocyclopropane-1-carboxylate + dioxygen => 2 H2O + ethene + dehydroascorbate + hydrogen cyanide + CO2 (EC 1.14.17.4)
   enzyme: aminocyclopropanecarboxylate oxidase, encoded by Zm00039ab091830, Zm00039ab101390, Zm00039ab150580, Zm00039ab155090, Zm00039ab197390, Zm00039ab205820, Zm00039ab230790, Zm00039ab261800, Zm00039ab282550, Zm00039ab321360, Zm00039ab364920, Zm00039ab427430, Zm00039ab427480, Zm00039ab427490, Zm00039ab427500, Zm00039ab427600

Genes (26): Zm00039ab132240, Zm00039ab339130, Zm00039ab347780, Zm00039ab362550, Zm00039ab426580, Zm00039ab056440, Zm00039ab073660, Zm00039ab121830, Zm00039ab386210, Zm00039ab438030, Zm00039ab091830, Zm00039ab101390, Zm00039ab150580, Zm00039ab155090, Zm00039ab197390, Zm00039ab205820, Zm00039ab230790, Zm00039ab261800, Zm00039ab282550, Zm00039ab321360, Zm00039ab364920, Zm00039ab427430, Zm00039ab427480, Zm00039ab427490, Zm00039ab427500, Zm00039ab427600

This is the pathway ethylene biosynthesis I (plants)

Identifier: ETHYL-PWY
Synonyms: ethene biosynthesis from methionine
Pathway class: Ethene Biosynthesis
Evidence in the reference record: experimental
References: PMID 19947911

Summary (from the reference record of this pathway):
General Information: Bacteria, fungi, and plants produce ethylene. In plants, ethylene is an important hormone that regulates plant growth and development. It is well-known as a fruit-ripening hormone and is biologically active in trace amounts. Ethylene also plays a general role as a growth inhibitor in promoting leaf and flower senescence and abscission. In plants, methionine is the only known precursor of ethylene biosynthesis. Ethylene is synthesized from methionine through intermediates S-adenosyl-methionine (SAM) and aminocyclopropane-carboxylate (ACC). Ethylene synthesis can be induced by environmental stress and other plant growth hormones such as auxin. Its production and action can be inhibited by specific ethylene inhibitors such as silver and high concentration of CO2.
